One subsystem of EMBL GEMs Legionella longbeachae NSW150, a genome-scale metabolic model of Legionella longbeachae NSW150: 4 reactions and 2 genes.
The model file names no subsystems; reactions are grouped by the subsystem or pathway that their identifiers have in BiGG, VMH, KEGG or MetaCyc, so a group may be only a fragment of its pathway.

reaction | equation | compartment | EC | gene rule | PMID
Arabinose reductase | L-Arabinose + H+ + NADPH <-> NADP+ + L Arabinitol | cytosol | 1.1.1.2, 1.1.1.21 | LLO_RS08070 | -
FORAMD | H2O + Formamide -> Formate + Ammonium | cytosol | 3.5.1.49 | - | -
Inositol catabolic reactions  lumped | ATP + 2-Inosose -> ADP + Dihydroxyacetone phosphate + 2 H+ + Malonate semialdehyde | cytosol | - | - | -
Methyl cis aconitase | 2-Methylcitrate <-> Methylisocitrate | cytosol | - | LLO_RS07965 | -

Subsystem: Carbohydrates and related molecules